Lipoprotein biosynthesis (N-acyl transfer) in Streptomyces globosus

Class: Protein modification. Proteins placed by automatic annotation (unreviewed entries).

Member: apolipoprotein N-acyltransferase (EC 2.3.1.269). Genes: lnt (C0216_18820, A0A344U2V1), lnt (C0216_19915, A0A344U3E2)
  N-terminal S-1,2-diacyl-sn-glyceryl-L-cysteinyl-[lipoprotein] + a glycerophospholipid = N-acyl-S-1,2-diacyl-sn-glyceryl-L-cysteinyl-[lipoprotein] + a 2-acyl-sn-glycero-3-phospholipid + H(+) [RHEA:48228]
